N-acetylneuraminate metabolism in Labedella phragmitis

Class: Amino-sugar metabolism. Proteins placed by automatic annotation (unreviewed entries).

Member: N-acylneuraminate cytidylyltransferase (EC 2.7.7.43). Genes: ELQ90_04445 (A0A3S3ZBV0)
  an N-acylneuraminate + CTP = a CMP-N-acyl-beta-neuraminate + diphosphate [RHEA:11344]
